# Cationic antimicrobial peptide (CAMP) resistance - Planktothrix rubescens
KEGG pathway prun01503
Organism: Planktothrix rubescens (Prokaryotes > Bacteria > Cyanobacteriota > Planktothrix)
Projected from a reference pathway through KEGG orthologs, so not all of it need apply to this organism.
Class: Human Diseases > Drug resistance: antimicrobial

Cationic antimicrobial peptides (CAMPs) play an important role in host defense against microbial infection and are key components of the innate immune response. These are found among all classes of life ranging from prokaryotes to humans. In addition to the natural peptides, thousands of synthetic variants have been produced. CAMPs weaken the integrity of the bacterial inner and outer membranes and subsequently kill bacterial cells. On the other hand, bacteria have developed a number of mechanisms against CAMPs. These resistance mechanisms include decreased affinity to CAMPs by substitution of anionic cell surface constituents with cationic molecules; biosynthesis and crosslinking of cell envelope components; external trapping mechanisms that bind or neutralize the CAMPs by direct secretion of proteins, or the release of CAMPs binding molecules from the host cell surface; membrane efflux pumps; and production of peptidases.

Interactions and regulation (reference wiring, genes placed by orthology)
* prtC inhibits LL-37.

Genes
* prtC (PCC7821_04072): Serralysin [K01406; EC 3.4.24.40]
